MapMan bin: Photosynthesis > photophosphorylation > photosystem I > PS-I complex > component PsaL
Species: Glycine max
Database: MapMan bin assignment (MapMan store resource 533)
Identifier: 1.1.4.2.12
Parent bin: Photosynthesis > photophosphorylation > photosystem I > PS-I complex

Genes assigned to this bin (2):
- LOC100500317 (uncharacterized LOC100500317)
- LOC100527240 (uncharacterized LOC100527240)
